Organism: Sclerotinia sclerotiorum 1980 UF-70. Proteins placed by automatic annotation (unreviewed entries).

Other members. Genes: SS1G_03886 (A7EEZ5)

Pathway: protein lipoylation via exogenous pathway (protein modification) in Sclerotinia sclerotiorum 1980 UF-70.
